Urea cycle in Cytobacillus horneckiae

Class: Nitrogen metabolism. Proteins placed by automatic annotation (unreviewed entries).

Sub-pathway: L-ornithine and urea from L-arginine
Step 1 of 1: arginase (EC 3.5.3.1). Genes: rocF (CWS20_26900, A0A2N0Z8N5)
  L-arginine + H2O = urea + L-ornithine [RHEA:20569]
